Alanine, aspartate and glutamate metabolism - Thiomicrospira cyclica
KEGG pathway tcy00250
Organism: Thiomicrospira cyclica (Prokaryotes > Bacteria > other Gammaproteobacteria > Thiomicrospira)
Derived from the reference map by orthology, which does not show that the pathway is active here.
Class: Metabolism > Amino acid metabolism

Reactions
Succinate semialdehyde => Succinate. Succinate semialdehyde + NAD+ + H2O <=> Succinate + NADH + H+ (R00713, EC 1.2.1.16). Catalysed by succinate-semialdehyde dehydrogenase / glutarate-semialdehyde dehydrogenase: Thicy_0297.
Succinate semialdehyde => Succinate. Succinate semialdehyde + NADP+ + H2O <=> Succinate + NADPH + H+ (R00714, EC 1.2.1.16, 1.2.1.79). Catalysed by succinate-semialdehyde dehydrogenase / glutarate-semialdehyde dehydrogenase: Thicy_0297.
L-Glutamate <=> Ammonia + 2-Oxoglutarate. L-Glutamate + NADP+ + H2O <=> 2-Oxoglutarate + Ammonia + NADPH + H+ (R00248, EC 1.4.1.13, 1.4.1.4). Catalysed by glutamate dehydrogenase (NADP+): Thicy_0254; glutamate synthase (NADPH) large chain: Thicy_0253; glutamate synthase (NADPH) small chain: Thicy_0252.
L-Glutamine + 2-Oxoglutarate => L-Glutamate. 2 L-Glutamate + NADP+ <=> L-Glutamine + 2-Oxoglutarate + NADPH + H+ (R00114, EC 1.4.1.13). Catalysed by glutamate synthase (NADPH) large chain: Thicy_0253; glutamate synthase (NADPH) small chain: Thicy_0252.
L-Glutamate => L-Glutamine. ATP + L-Glutamate + Ammonia <=> ADP + Orthophosphate + L-Glutamine (R00253, EC 6.3.1.2). Catalysed by glutamine synthetase: Thicy_1277.
L-Glutamine => Ammonia + L-Glutamate. L-Glutamine + H2O <=> L-Glutamate + Ammonia (R00256, EC 6.3.5.5). Catalysed by carbamoyl-phosphate synthase large subunit: Thicy_1053; carbamoyl-phosphate synthase small subunit: Thicy_1054.
L-Glutamine => Carbamoyl phosphate. 2 ATP + L-Glutamine + HCO3- + H2O <=> 2 ADP + Orthophosphate + L-Glutamate + Carbamoyl phosphate (R00575, EC 6.3.5.5). Catalysed by carbamoyl-phosphate synthase large subunit: Thicy_1053; carbamoyl-phosphate synthase small subunit: Thicy_1054.
L-Glutamine => D-Glucosamine 6-phosphate. L-Glutamine + D-Fructose 6-phosphate <=> L-Glutamate + D-Glucosamine 6-phosphate (R00768, EC 2.6.1.16). Catalysed by glutamine---fructose-6-phosphate transaminase (isomerizing): Thicy_0005.
L-Glutamine => 5-Phosphoribosylamine. 5-Phosphoribosylamine + Diphosphate + L-Glutamate <=> L-Glutamine + 5-Phospho-alpha-D-ribose 1-diphosphate + H2O (R01072, EC 2.4.2.14). Catalysed by amidophosphoribosyltransferase: Thicy_0628.
L-Aspartate <=> Oxaloacetate. L-Aspartate + 2-Oxoglutarate <=> Oxaloacetate + L-Glutamate (R00355, EC 2.6.1.1). Catalysed by aspartate aminotransferase: Thicy_1437.
L-Aspartate => Oxaloacetate. L-Aspartate + H2O + Oxygen <=> Oxaloacetate + Ammonia + Hydrogen peroxide (R00357, EC 1.4.3.16). Catalysed by L-aspartate oxidase: Thicy_0890.
L-Asparagine => L-Aspartate. L-Asparagine + H2O <=> L-Aspartate + Ammonia (R00485, EC 3.5.1.1). Catalysed by L-asparaginase: Thicy_0736.
L-Aspartate <=> L-Asparagine. ATP + L-Aspartate + L-Glutamine + H2O <=> AMP + Diphosphate + L-Asparagine + L-Glutamate (R00578, EC 6.3.5.4). Catalysed by asparagine synthase (glutamine-hydrolysing): Thicy_0210.
L-Aspartate => N6-(1,2-Dicarboxyethyl)-AMP. GTP + IMP + L-Aspartate <=> GDP + Orthophosphate + N6-(1,2-Dicarboxyethyl)-AMP (R01135, EC 6.3.4.4). Catalysed by adenylosuccinate synthase: Thicy_0517.
N6-(1,2-Dicarboxyethyl)-AMP => Fumarate. N6-(1,2-Dicarboxyethyl)-AMP <=> Fumarate + AMP (R01083, EC 4.3.2.2). Catalysed by adenylosuccinate lyase: Thicy_0663.
L-Aspartate => N-Carbamoyl-L-aspartate. Carbamoyl phosphate + L-Aspartate <=> Orthophosphate + N-Carbamoyl-L-aspartate (R01397, EC 2.1.3.2). Catalysed by aspartate carbamoyltransferase catalytic subunit: Thicy_0320.
L-Aspartate => N-(L-Arginino)succinate. ATP + L-Citrulline + L-Aspartate <=> AMP + Diphosphate + N-(L-Arginino)succinate (R01954, EC 6.3.4.5). Catalysed by argininosuccinate synthase: Thicy_0676.
N-(L-Arginino)succinate => Fumarate. N-(L-Arginino)succinate <=> Fumarate + L-Arginine (R01086, EC 4.3.2.1). Catalysed by argininosuccinate lyase: Thicy_1633.
